Coenzyme A biosynthesis in Flavobacterium album

Class: Cofactor biosynthesis. Proteins placed by automatic annotation (unreviewed entries).

Sub-pathway: CoA from (R)-pantothenate
Step 1 of 5: pantothenate kinase (EC 2.7.1.33). Genes: coaX (HYN59_07295, A0A2S1QX30)
  (R)-pantothenate + ATP = (R)-4'-phosphopantothenate + ADP + H(+) [RHEA:16373]
Step 3 of 5: phosphopantothenoylcysteine decarboxylase (EC 4.1.1.36); phosphopantothenate--cysteine ligase (CTP) (EC 6.3.2.5). Genes: coaBC (HYN59_11155, A0A2S1QZ58)
  N-[(R)-4-phosphopantothenoyl]-L-cysteine + H(+) = (R)-4'-phosphopantetheine + CO2 [RHEA:16793]
  (R)-4'-phosphopantothenate + L-cysteine + CTP = N-[(R)-4-phosphopantothenoyl]-L-cysteine + CMP + diphosphate + H(+) [RHEA:19397]
Step 4 of 5: pantetheine-phosphate adenylyltransferase (EC 2.7.7.3). Genes: coaD (HYN59_09910, A0A2S1QYC6)
  (R)-4'-phosphopantetheine + ATP + H(+) = 3'-dephospho-CoA + diphosphate [RHEA:19801]
Step 5 of 5: dephospho-CoA kinase (EC 2.7.1.24). Genes: coaE (HYN59_11190, A0A2S1QYZ2)
  3'-dephospho-CoA + ATP = ADP + CoA + H(+) [RHEA:18245]
